Organism: Magnetospirillum molischianum DSM 120. Proteins placed by automatic annotation (unreviewed entries).

Sub-pathway: XMP from IMP
Step 1 of 1: IMP dehydrogenase (EC 1.1.1.205). Genes: guaB (PHAMO_30040, H8FU46)
  IMP + NAD(+) + H2O = XMP + NADH + H(+) [RHEA:11708]

Pathway: XMP biosynthesis via de novo pathway (purine metabolism) in Magnetospirillum molischianum DSM 120.
